One subsystem of EMBL GEMs Chryseobacterium hominis DSM 19326, a genome-scale metabolic model of Chryseobacterium hominis DSM 19326: 21 reactions and 16 genes.
The model file names no subsystems; reactions are grouped by the subsystem or pathway that their identifiers have in BiGG, VMH, KEGG or MetaCyc, so a group may be only a fragment of its pathway.

reaction | equation | compartment | EC | gene rule | PMID
Homoserine O trans acetylase | Acetyl-CoA + L-Homoserine <-> CoA + O Acetyl L homoserine | cytosol | 2.3.1.31 | WP_089769407.1 or WP_089769412.1 | -
O acetylhomoserine  thiol  lyase | Hydrogen sulfide + O Acetyl L homoserine -> Acetate + H+ + L-Homocysteine | cytosol | 2.5.1.49 | WP_089768351.1 or WP_089769407.1 or WP_089771067.1 | -
Adenosylhomocysteinase | S-Adenosyl-L-homocysteine + H2O <-> Adenosine + L-Homocysteine | cytosol | 3.3.1.1 | WP_089770001.1 | -
Cystathionine beta synthase | L-Homocysteine + L-Serine -> L-Cystathionine + H2O | cytosol | 4.2.1.22 | WP_089767693.1 or WP_089769983.1 | -
Cystathionine g lyase | L-Cystathionine + H2O -> 2-Oxobutanoate + L-Cysteine + Ammonium | cytosol | 4.4.1.1 | WP_089768351.1 | -
Metb1 | L-Cysteine + O Acetyl L homoserine -> Acetate + L-Cystathionine + H+ | cytosol | 2.5.1.48 | WP_089768351.1 | -
Cystathionine b-lyase | L-Cystathionine + H2O -> L-Homocysteine + Ammonium + Pyruvate | cytosol | 4.4.1.8 | WP_089770770.1 | -
Methionine synthase | 5-Methyltetrahydrofolate + L-Homocysteine -> H+ + L-Methionine + 5,6,7,8-Tetrahydrofolate | cytosol | 2.1.1.13 | WP_089769402.1 | -
Methionine adenosyltransferase | ATP + H2O + L-Methionine -> S-Adenosyl-L-methionine + Phosphate + Diphosphate | cytosol | 2.5.1.6 | WP_089770719.1 | -
Cytosine 5 methyltransferase | S-Adenosyl-L-methionine + Cytosine <-> S-Adenosyl-L-homocysteine + H+ + 5-Methylcytosine | cytosol | 2.1.1.37 | - | -
S-adenosylhomocysteine nucleosidase | S-Adenosyl-L-homocysteine + H2O -> Adenine + S-Ribosyl-L-homocysteine | cytosol | 3.2.2.9 | WP_089770231.1 | -
Methionine g lyase | H2O + L-Methionine -> 2-Oxobutanoate + Ammonium + Methanethiol | cytosol | 4.4.1.11 | WP_089769407.1 | -
Methionine oxidation (spontaneous) | Hydrogen peroxide + L-Methionine -> H2O + L-Methionine Sulfoxide | cytosol | - | none (spontaneous) | -
L-methionine-S-oxide reductase | L-Methionine Sulfoxide + Reduced thioredoxin -> H2O + L-Methionine + Oxidized thioredoxin | cytosol | 1.8.4.14 | WP_089769647.1 | -
Methionine oxidation 2 (spontaneous) | Hydrogen peroxide + L-Methionine -> H2O + L-methionine-R-sulfoxide | cytosol | - | none (spontaneous) | -
L-methionine-R-sulfoxide reductase | L-methionine-R-sulfoxide + Reduced thioredoxin -> H2O + L-Methionine + Oxidized thioredoxin | cytosol | 1.8.4.14 | WP_089769966.1 or (WP_089769125.1 and WP_089770953.1) or (WP_089770685.1 and WP_089770953.1) | -
METS | 5-Methyltetrahydrofolate + L-Homocysteine -> L-Methionine + 5,6,7,8-Tetrahydrofolate | cytosol | 2.1.1.13 | WP_089769402.1 | -
O-succinylhomoserine lyase (L-cysteine) | L-Cysteine + O-Succinyl-L-homoserine -> L-Cystathionine + H+ + Succinate | cytosol | 2.5.1.48 | WP_089768351.1 or (WP_089768351.1 and WP_089769407.1) | -
Homoserine O-succinyltransferase | L-Homoserine + Succinyl-CoA -> CoA + O-Succinyl-L-homoserine | cytosol | 2.3.1.46 | - | -
O-succinylhomoserine lyase (H2S) | Hydrogen sulfide + O-Succinyl-L-homoserine -> H+ + L-Homocysteine + Succinate | cytosol | 2.5.1.48 | WP_089768351.1 or WP_089769407.1 | -
O succinylhomoserine lyase  elimination   reversible | H2O + O-Succinyl-L-homoserine -> 2-Oxobutanoate + H+ + Ammonium + Succinate | cytosol | 4.2.99.9 | WP_089768351.1 or (WP_089768351.1 and WP_089769407.1) | -

Genes: WP_089770001.1, WP_089770231.1, WP_089768351.1, WP_089769407.1, WP_089771067.1, WP_089770770.1, WP_089767693.1, WP_089769983.1, WP_089769412.1, WP_089770719.1, WP_089769402.1, WP_089769647.1, WP_089769966.1, WP_089769125.1, WP_089770953.1, WP_089770685.1

Subsystem: Methionine Metabolism